# Biosynthesis of unsaturated fatty acids - Legionella waltersii
KEGG pathway lwa01040
Organism: Legionella waltersii (Prokaryotes > Bacteria > other Gammaproteobacteria > Legionella)
Genes are placed on KEGG's reference pathway by orthology. The organism may not use every step.
Class: Metabolism > Lipid metabolism

[Reactions]
- Palmitoyl-CoA => Hexadecanoic acid. Palmitoyl-CoA + H2O <=> CoA + Hexadecanoic acid (R01274, EC 3.1.2.-). Catalysed by acyl-CoA thioesterase: SAMEA4504053_3362.
- Stearoyl-CoA => Oleoyl-CoA. Stearoyl-CoA + 2 Ferrocytochrome b5 + Oxygen + 2 H+ <=> Oleoyl-CoA + 2 Ferricytochrome b5 + 2 H2O (R02222, EC 1.14.19.1). Catalysed by stearoyl-CoA desaturase (Delta-9 desaturase): SAMEA4504053_0117, SAMEA4504053_0881.
- Palmitoyl-CoA => Palmitoleoyl-CoA. Palmitoyl-CoA + 2 Ferrocytochrome b5 + Oxygen + 2 H+ <=> Palmitoleoyl-CoA + 2 Ferricytochrome b5 + 2 H2O (R12173, EC 1.14.19.1). Catalysed by stearoyl-CoA desaturase (Delta-9 desaturase): SAMEA4504053_0117, SAMEA4504053_0881.
